Menaquinone biosynthesis in Nocardia nova

Class: Quinol/quinone metabolism. Proteins placed by automatic annotation (unreviewed entries).

Sub-pathway: menaquinol from 1,4-dihydroxy-2-naphthoate
Step 1 of 2: 1,4-dihydroxy-2-naphthoate polyprenyltransferase (EC 2.5.1.74). Genes: menA (C5F51_25275, A0A2S6A099)
  an all-trans-polyprenyl diphosphate + 1,4-dihydroxy-2-naphthoate + H(+) = a 2-demethylmenaquinol + CO2 + diphosphate [RHEA:26478]
Step 2 of 2: demethylmenaquinone methyltransferase (EC 2.1.1.163). Genes: menG (C5F51_25165, A0A2S6A0J7)
  a 2-demethylmenaquinol + S-adenosyl-L-methionine = a menaquinol + S-adenosyl-L-homocysteine + H(+) [RHEA:42640]

Not placed at a step:
Member: o-succinylbenzoate synthase (EC 4.2.1.113). Genes: menC (C5F51_00725, A0A2S6AFW4)
  (1R,6R)-6-hydroxy-2-succinyl-cyclohexa-2,4-diene-1-carboxylate = 2-succinylbenzoate + H2O [RHEA:10196]
Member: 2-succinyl-5-enolpyruvyl-6-hydroxy-3-cyclohexene-1-carboxylic-acid synthase (EC 2.2.1.9). Genes: menD (C5F51_25215, A0A2S6A085)
  isochorismate + 2-oxoglutarate + H(+) = 5-enolpyruvoyl-6-hydroxy-2-succinyl-cyclohex-3-ene-1-carboxylate + CO2 [RHEA:25593]
Member: 1,4-dihydroxy-2-naphthoyl-CoA synthase (EC 4.1.3.36). Genes: menB (C5F51_27280, A0A2S5ZZ29), menB (C5F51_27235, A0A2S5ZZ43), menB (C5F51_25230, A0A2T2YVP5)
  2-succinylbenzoyl-CoA + H(+) = 1,4-dihydroxy-2-naphthoyl-CoA + H2O [RHEA:26562]
